Menaquinone biosynthesis in Actinophytocola algeriensis

Class: Quinol/quinone metabolism. Proteins placed by automatic annotation (unreviewed entries).

Sub-pathway: menaquinol from 1,4-dihydroxy-2-naphthoate
Step 1 of 2: 1,4-dihydroxy-2-naphthoate polyprenyltransferase (EC 2.5.1.74). Genes: menA (FHR82_008123, A0A7W7QDX8)
  an all-trans-polyprenyl diphosphate + 1,4-dihydroxy-2-naphthoate + H(+) = a 2-demethylmenaquinol + CO2 + diphosphate [RHEA:26478]
Step 2 of 2: demethylmenaquinone methyltransferase (EC 2.1.1.163). Genes: menG (FHR82_008144, A0A7W7QEA6)
  a 2-demethylmenaquinol + S-adenosyl-L-methionine = a menaquinol + S-adenosyl-L-homocysteine + H(+) [RHEA:42640]

Not placed at a step:
Member: o-succinylbenzoate synthase (EC 4.2.1.113). Genes: menC (FHR82_000681, A0A7W7VBY2)
  (1R,6R)-6-hydroxy-2-succinyl-cyclohexa-2,4-diene-1-carboxylate = 2-succinylbenzoate + H2O [RHEA:10196]
Member: 2-succinyl-5-enolpyruvyl-6-hydroxy-3-cyclohexene-1-carboxylic-acid synthase (EC 2.2.1.9). Genes: menD (FHR82_008130, A0A7W7QE56)
  isochorismate + 2-oxoglutarate + H(+) = 5-enolpyruvoyl-6-hydroxy-2-succinyl-cyclohex-3-ene-1-carboxylate + CO2 [RHEA:25593]
Member: 1,4-dihydroxy-2-naphthoyl-CoA synthase (EC 4.1.3.36). Genes: menB (FHR82_008128, A0A7W7QE07)
  2-succinylbenzoyl-CoA + H(+) = 1,4-dihydroxy-2-naphthoyl-CoA + H2O [RHEA:26562]
Other members. Genes: FHR82_001642 (A0A7W7Q1U7)
